Organism: Medicago truncatula
Source: MapMan bin assignment (PLAZA 5.0)

Genes assigned to this bin (1):
- Medtr7g069480

MapMan bin: Protein homeostasis > protein quality control > ER Quality Control (ERQC) machinery > BiP chaperone system > co-chaperone (ERdj3a)
Identifier: 19.1.1.2.2
Parent bin: Protein homeostasis > protein quality control > ER Quality Control (ERQC) machinery > BiP chaperone system
